Complex: Predicted complex ACSS2-ELF2-IRF6-NMT2 and others
Organism: Homo sapiens
Complex Portal accession: CPX-15808

Components:
1. SH2B2 (SH2B adapter protein 2, UniProt O14492)
2. IRF6 (Interferon regulatory factor 6, UniProt O14896)
3. NMT2 (Glycylpeptide N-tetradecanoyltransferase 2, UniProt O60551)
4. TJP3 (Tight junction protein ZO-3, UniProt O95049)
5. PRPS2 (Ribose-phosphate pyrophosphokinase 2, UniProt P11908)
6. PRPSAP1 (Phosphoribosyl pyrophosphate synthase-associated protein 1, UniProt Q14558)
7. ELF2 (ETS-related transcription factor Elf-2, UniProt Q15723)
8. TRIM7 (E3 ubiquitin-protein ligase TRIM7, UniProt Q9C029)
9. ACSS2 (Acetyl-coenzyme A synthetase, cytoplasmic, UniProt Q9NR19)

hu.MAP: huMAP3_08341.1
Evidence: machine learning method evidence used in automatic assertion (ECO:0008004)